L-serine biosynthesis in Lineolata rhizophorae

Class: Amino-acid biosynthesis. Proteins placed by automatic annotation (unreviewed entries).

Sub-pathway: L-serine from 3-phospho-D-glycerate
Step 1 of 3: phosphoglycerate dehydrogenase (EC 1.1.1.95). Genes: BDY21DRAFT_293983 (A0A6A6NMC7)
  (2R)-3-phosphoglycerate + NAD(+) = 3-phosphooxypyruvate + NADH + H(+) [RHEA:12641]
Step 1 of 3: phosphoglycerate dehydrogenase (EC 1.1.1.95); 2-oxoglutarate reductase (EC 1.1.1.399). Genes: BDY21DRAFT_372104 (A0A6A6P026)
  (2R)-3-phosphoglycerate + NAD(+) = 3-phosphooxypyruvate + NADH + H(+) [RHEA:12641]
  (R)-2-hydroxyglutarate + NAD(+) = 2-oxoglutarate + NADH + H(+) [RHEA:49612]
Step 2 of 3: phosphoserine transaminase (EC 2.6.1.52). Genes: BDY21DRAFT_276945 (A0A6A6PEE5)
  O-phospho-L-serine + 2-oxoglutarate = 3-phosphooxypyruvate + L-glutamate [RHEA:14329]
  4-(phosphooxy)-L-threonine + 2-oxoglutarate = (R)-3-hydroxy-2-oxo-4-phosphooxybutanoate + L-glutamate [RHEA:16573]

Not placed at a step:
Other members. Genes: BDY21DRAFT_370750 (A0A6A6P427)
